Pyridoxal 5'-phosphate salvage in Hansenula anomala

Class: Cofactor metabolism. Proteins placed by automatic annotation (unreviewed entries).

Other members. Genes: WICANDRAFT_64117 (A0A1E3NXT4)
